L-kynurenine degradation in Kinneretia aquatilis

Class: Amino-acid degradation. Proteins placed by automatic annotation (unreviewed entries).

Sub-pathway: L-alanine and anthranilate from L-kynurenine
Step 1 of 1: kynureninase (EC 3.7.1.3). Genes: kynU (C1O66_21085, A0A2N8KS13)
  3-hydroxy-L-kynurenine + H2O = 3-hydroxyanthranilate + L-alanine + H(+) [RHEA:25143]
  L-kynurenine + H2O = anthranilate + L-alanine + H(+) [RHEA:16813]
